Organism: Streptococcus oralis subsp. dentisani. Proteins placed by automatic annotation (unreviewed entries).

Member: tRNA (guanine(46)-N(7))-methyltransferase (EC 2.1.1.33). Genes: trmB (CYK16_07460, A0A2I1UDJ7)
  guanosine(46) in tRNA + S-adenosyl-L-methionine = N(7)-methylguanosine(46) in tRNA + S-adenosyl-L-homocysteine [RHEA:42708]

Pathway: N(7)-methylguanine-tRNA biosynthesis (trna modification) in Streptococcus oralis subsp. dentisani.
